MapMan bin: Lipid metabolism > fatty acid metabolism > endoplasmic reticulum-localized fatty acid elongase (FAE) system > fatty acid elongation complex > acyl-CoA dehydratase (PTPLA)
Species: Manihot esculenta
Database: MapMan bin assignment (MapMan store resource 540)
Identifier: 5.1.6.1.4
Parent bin: Lipid metabolism > fatty acid metabolism > endoplasmic reticulum-localized fatty acid elongase (FAE) system > fatty acid elongation complex

Genes assigned to this bin (1):
- LOC110626940 (very-long-chain (3R)-3-hydroxyacyl-CoA dehydratase 2)
